Intracellular auxin transport

Organism: Avena sativa
Source: Plant Reactome R-ASA-8868949; GO: obsolete auxin homeostasis (GO:0010252)

Inferred computationally, by protein orthology, from the curated rice pathway; names of forms and residue numbers follow that pathway's proteins.

Part of: Auxin transport

Steps (the source gives no order):

Step 1: PIN LIKES mediated auxin transport from endoplasmic reticulum to cytosol
Inputs: IAA [endoplasmic reticulum lumen]
Outputs: IAA [cytosol]
Catalyst: PILS homolog auxin transporter [endoplasmic reticulum membrane], auxin transmembrane transporter activity
Where:
  IAA = indole-3-acetic acid
  PILS homolog auxin transporter = any of Homologues of PILS1, Homologues of PILS2, AVESA.00001b.r3.5Dg0000305, Homologues of PILS6a, Homologues of PILS7a
  Homologues of PILS1 = any of AVESA.00001b.r3.5Cg0002411, AVESA.00001b.r3.5Cg0002412, AVESA.00001b.r3.5Ag0002798, AVESA.00001b.r3.5Dg0002311, AVESA.00001b.r3.5Dg0002310
  Homologues of PILS2 = any of AVESA.00001b.r3.4Ag0003901, AVESA.00001b.r3.Ung0000285
  Homologues of PILS6a = any of AVESA.00001b.r3.3Dg0001897, AVESA.00001b.r3.4Ag0002770, AVESA.00001b.r3.3Cg0002601
  Homologues of PILS7a = any of AVESA.00001b.r3.5Ag0003194, AVESA.00001b.r3.5Dg0002688, AVESA.00001b.r3.5Cg0002760

Step 2: IAA transport from vacuolar lumen to cytoplasm: WAT1 mediated
Inputs: IAA [plant-type vacuole lumen]
Outputs: IAA [cytosol]
Catalyst: Homologues of WAT1 homolog [plant-type vacuole membrane], auxin transmembrane transporter activity
Where:
  Homologues of WAT1 homolog = any of AVESA.00001b.r3.5Cg0000329, AVESA.00001b.r3.7Ag0001797, AVESA.00001b.r3.7Dg0000755

Participating genes (17): AVESA.00001b.r3.3Cg0002601, AVESA.00001b.r3.3Dg0001897, AVESA.00001b.r3.4Ag0002770, AVESA.00001b.r3.4Ag0003901, AVESA.00001b.r3.5Ag0002798, AVESA.00001b.r3.5Ag0003194, AVESA.00001b.r3.5Cg0000329, AVESA.00001b.r3.5Cg0002411, AVESA.00001b.r3.5Cg0002412, AVESA.00001b.r3.5Cg0002760, AVESA.00001b.r3.5Dg0000305, AVESA.00001b.r3.5Dg0002310, AVESA.00001b.r3.5Dg0002311, AVESA.00001b.r3.5Dg0002688, AVESA.00001b.r3.7Ag0001797, AVESA.00001b.r3.7Dg0000755, AVESA.00001b.r3.Ung0000285